Pathway: Vancomycin resistance - Terrisporobacter mayombei
KEGG pathway tmy01502
Organism: Terrisporobacter mayombei (Prokaryotes > Bacteria > Clostridia > Terrisporobacter)
Derived from the reference map by orthology, which does not show that the pathway is active here.
Class: Human Diseases > Drug resistance: antimicrobial

Interactions and regulation (reference wiring, genes placed by orthology):
* Key: -> activation, -| inhibition, => induced expression, =| repressed expression, --- binding, -+- dissociation, ..> indirect effect, -/- lost interaction, ... state change.
* Vancomycin is linked to rcsC_2 (relation type not given)
* rcsC_2 -> regX3_3 (phosphorylation)
* regX3_3 => TEMA_34100 [vanY]

Genes:
* rcsC_2 (TEMA_08520): Sensor histidine kinase RcsC [K18345; EC 2.7.13.3]
* regX3_3 (TEMA_08510): Sensory transduction protein regX3 [K18344]
* ddl (TEMA_16810): D-alanine--D-alanine ligase [K01921; EC 6.3.2.4]
* alr1_1 (TEMA_15260): Alanine racemase 1 [K01775; EC 5.1.1.1]
* alr1_2 (TEMA_16130): Alanine racemase 1 [K01775; EC 5.1.1.1]
* alr1_3 (TEMA_22680): Alanine racemase 1 [K01775; EC 5.1.1.1]
* murF (TEMA_19750): UDP-N-acetylmuramoyl-tripeptide--D-alanyl-D-alanine ligase [K01929; EC 6.3.2.10]
* mraY (TEMA_19740): Phospho-N-acetylmuramoyl-pentapeptide-transferase [K01000; EC 2.7.8.13]
* murG (TEMA_19710): UDP-N-acetylglucosamine--N-acetylmuramyl-(pentapeptide) pyrophosphoryl-undecaprenol N-acetylglucosamine transferase [K02563; EC 2.4.1.227]
* TEMA_34100: hypothetical protein [K07260; EC 3.4.17.14]
